Organism: Candidatus Rhodobacter oscarellae. Proteins placed by automatic annotation (unreviewed entries).

Sub-pathway: (S)-dihydroorotate from bicarbonate
Step 1 of 3: carbamoyl-phosphate synthase (glutamine-hydrolyzing) (EC 6.3.5.5); glutaminase (EC 3.5.1.2). Genes: carA (AIOL_001735, A0A0J9E4M9)
  hydrogencarbonate + L-glutamine + 2 ATP + H2O = carbamoyl phosphate + L-glutamate + 2 ADP + phosphate + 2 H(+) [RHEA:18633]
  L-glutamine + H2O = L-glutamate + NH4(+) [RHEA:15889]
Step 1 of 3: carbamoyl-phosphate synthase (glutamine-hydrolyzing) (EC 6.3.5.5); carbamoyl-phosphate synthase (ammonia) (EC 6.3.4.16). Genes: carB (AIOL_004558, A0A0J9EAB9)
  hydrogencarbonate + L-glutamine + 2 ATP + H2O = carbamoyl phosphate + L-glutamate + 2 ADP + phosphate + 2 H(+) [RHEA:18633]
  hydrogencarbonate + NH4(+) + 2 ATP = carbamoyl phosphate + 2 ADP + phosphate + 2 H(+) [RHEA:18029]
Step 2 of 3: aspartate carbamoyltransferase (EC 2.1.3.2). Genes: pyrB (AIOL_003146, A0A0J9E5Z8)
  carbamoyl phosphate + L-aspartate = N-carbamoyl-L-aspartate + phosphate + H(+) [RHEA:20013]
Step 3 of 3: dihydroorotase (EC 3.5.2.3). Genes: pyrC (AIOL_002514, A0A0J9E6W0)
  (S)-dihydroorotate + H2O = N-carbamoyl-L-aspartate + H(+) [RHEA:24296]

Sub-pathway: orotate from (S)-dihydroorotate (quinone route)
Step 1 of 1: dihydroorotate dehydrogenase (quinone) (EC 1.3.5.2). Genes: AIOL_004749 (A0A0J9EAW6)
  (S)-dihydroorotate + a quinone = orotate + a quinol [RHEA:30187]

Sub-pathway: UMP from orotate
Step 1 of 2: orotate phosphoribosyltransferase (EC 2.4.2.10). Genes: pyrE (AIOL_002515, A0A0J9E452)
  orotidine 5'-phosphate + diphosphate = orotate + 5-phospho-alpha-D-ribose 1-diphosphate [RHEA:10380]
Step 2 of 2: orotidine-5'-phosphate decarboxylase (EC 4.1.1.23). Genes: pyrF (AIOL_004207, A0A0J9E9C1)
  orotidine 5'-phosphate + H(+) = UMP + CO2 [RHEA:11596]

Pathway: UMP biosynthesis via de novo pathway (pyrimidine metabolism) in Candidatus Rhodobacter oscarellae.
